Protein biosynthesis > mRNA quality control > NMD Nonsense-Mediated Decay > eRF1-eRF3 aberrant mRNA detection complex > component eRF1
Punica granatum, MapMan bin assignment (PLAZA 5.0)

Identifier: 17.3.2.1.1
Parent bin: Protein biosynthesis > mRNA quality control > NMD Nonsense-Mediated Decay > eRF1-eRF3 aberrant mRNA detection complex

Genes assigned to this bin (2):
- PGR119G1108
- PGR142G2493
